DTTP biosynthesis in Sandarakinorhabdus fusca

Class: Pyrimidine metabolism. Proteins placed by automatic annotation (unreviewed entries).

Member: thymidylate synthase (EC 2.1.1.45). Genes: thyA (F3168_12700, A0A7C9GQ88)
  dUMP + (6R)-5,10-methylene-5,6,7,8-tetrahydrofolate = 7,8-dihydrofolate + dTMP [RHEA:12104]
